Peptidoglycan recycling in Martelella alba

Class: Cell wall biogenesis. Proteins placed by automatic annotation (unreviewed entries).

Member: anhydro-N-acetylmuramic acid kinase (EC 2.7.1.170). Genes: anmK (FJU08_02135, A0A506UJ85)
  1,6-anhydro-N-acetyl-beta-muramate + ATP + H2O = N-acetyl-D-muramate 6-phosphate + ADP + H(+) [RHEA:24952]
Member: N-acetylmuramic acid 6-phosphate etherase (EC 4.2.1.126). Genes: murQ (FJU08_02165, A0A506UJ88)
  N-acetyl-D-muramate 6-phosphate + H2O = N-acetyl-D-glucosamine 6-phosphate + (R)-lactate [RHEA:26410]
